One subsystem of PanModelwithfullOG (Yeast-Species-GEMs, pan), a genome-scale metabolic model of Saccharomyces cerevisiae S288C: 15 reactions and 30 genes.

- D-glyceraldehyde + H+ + NADPH => glycerol + NADP(+) in the cytoplasm. alcohol dehydrogenase (glycerol, NADP) (EC 1.1.1.-, 1.1.1.21), encoded by GRE3 or GCY1 or yHAB160_Kazachstania_kunashirensis@Seq_5180 or yHMPu5000026142_Citeromyces_matritensis@Seq_4894 or yHMPu5000035046_Barnettozyma_populi@Seq_3049.
- 2-methylbutanal + H+ + NADPH => 2-methylbutanol + NADP(+) in the cytoplasm. aldehyde dehydrogenase (2-methylbutanol, NADP) (EC 1.1.1.-, 1.1.1.2), encoded by ADH7 or GCY1 or yHAB164_Kazachstania_aerobia@Seq_2461.
- H+ + NADPH + phenylacetaldehyde => 2-phenylethanol + NADP(+) in the cytoplasm. aldehyde dehydrogenase (2-phenylethanol, NADP) (EC 1.1.1.2), encoded by ADH7 or yHAB164_Kazachstania_aerobia@Seq_2461.
- 3-methylbutanal + H+ + NADPH => isoamylol + NADP(+) in the cytoplasm. aldehyde dehydrogenase (isoamyl alcohol, NADP) (EC 1.1.1.2), encoded by ADH7 or yHAB164_Kazachstania_aerobia@Seq_2461.
- H+ + isobutyraldehyde + NADPH => isobutanol + NADP(+) in the cytoplasm. aldehyde dehydrogenase (isobutyl alcohol, NADP) (EC 1.1.1.2), encoded by Candida_versatilis@Seq_1302 or ADH7 or yHAB164_Kazachstania_aerobia@Seq_2461 or yHMPu5000035047_Barnettozyma_pratensis@Seq_382.
- H+ + L-arabinose + NADPH => L-arabinitol + NADP(+) in the cytoplasm. arabinose reductase (EC 1.1.1.-, 1.1.1.21), encoded by GRE3 or yHAB160_Kazachstania_kunashirensis@Seq_5180 or yHMPu5000026142_Citeromyces_matritensis@Seq_4894 or yHMPu5000035046_Barnettozyma_populi@Seq_3049.
- D-glucitol + NAD => D-fructose + H+ + NADH in the cytoplasm. D-sorbitol dehydrogenase (D-fructose producing) (EC 1.1.1.14), encoded by Lipomyces_starkeyi@Seq_6408 or Metschnikowia_matae_maris@Seq_3069 or Saccharomyces_paradoxus@Seq_2972 or Stagonospora_nodorum@Seq_11779 or Stagonospora_nodorum@Seq_4313 or SOR1 or yHMPu5000034760_Lipomyces_kononenkoae@Seq_5338 or yHMPu5000034952_Citeromyces_siamensis@Seq_1126 or yHMPu5000041713_Debaryomyces_maramus@Seq_3738.
- H2O + pectin => D-galacturonate in the extracellular. endopolygalacturonase (EC 3.2.1.15), encoded by Saccharomyces_eubayanus@Seq_3954 or PGU1.
- H+ + methylglyoxal + NADPH => (S)-lactaldehyde + NADP(+) in the cytoplasm. L-lactaldehyde:NADP+ 1-oxidoreductase (EC 1.1.1.-, 1.1.1.21, 1.1.1.265, 1.1.1.283), encoded by Tetrapisispora_phaffii@Seq_3684 or YGL039W or GRE3 or yHAB159_Kazachstania_solicola@Seq_1424 or yHAB160_Kazachstania_kunashirensis@Seq_5180 or yHMPu5000026142_Citeromyces_matritensis@Seq_4894 or yHMPu5000035046_Barnettozyma_populi@Seq_3049.
- L-glucitol + NAD => H+ + L-sorbose + NADH in the cytoplasm. L-sorbitol dehydrogenase (L-sorbose-producing) (EC 1.1.1.14), encoded by Saccharomyces_paradoxus@Seq_2972 or SOR1.
- D-ribulose 5-phosphate <=> D-xylulose 5-phosphate in the cytoplasm. ribulose 5-phosphate 3-epimerase (EC 5.1.3.1), encoded by RPE1 or yHAB155_Kazachstania_spencerorum@Seq_1814.
- D-glucose 1-phosphate + H+ + UTP <=> diphosphate + UDP-D-glucose in the cytoplasm. UTP-glucose-1-phosphate uridylyltransferase (EC 2.7.7.9), encoded by YHL012W or UGP1 or yHAB155_Kazachstania_spencerorum@Seq_2754 or yHMPu5000026142_Citeromyces_matritensis@Seq_6764.
- D-xylose + H+ + NADPH => NADP(+) + xylitol in the cytoplasm. xylose reductase (EC 1.1.1.-, 1.1.1.21), encoded by GRE3 or yHAB160_Kazachstania_kunashirensis@Seq_5180 or yHMPu5000026142_Citeromyces_matritensis@Seq_4894 or yHMPu5000035046_Barnettozyma_populi@Seq_3049.
- NAD + xylitol => D-xylulose + H+ + NADH in the cytoplasm. xylitol dehydrogenase (D-xyulose-forming) (EC 1.1.1.9), encoded by Saccharomyces_paradoxus@Seq_2972 or SOR1.
- ATP + D-xylulose => ADP + D-xylulose 5-phosphate + H+ in the cytoplasm. xylulokinase (EC 2.7.1.17), encoded by XKS1.

Subsystem: Pentose and glucuronate interconversions